# Tyrosine metabolism - Candidatus Sulfuricurvum sp. RIFRC-1
KEGG pathway sulr00350
Organism: Candidatus Sulfuricurvum sp. RIFRC-1 (Prokaryotes > Bacteria > Campylobacterota > Sulfuricurvum)
Genes are placed on KEGG's reference pathway by orthology. The organism may not use every step.
Class: Metabolism > Amino acid metabolism

Reactions:
  L-Tyrosine <=> 3-(4-Hydroxyphenyl)pyruvate. L-Tyrosine + 2-Oxoglutarate <=> 3-(4-Hydroxyphenyl)pyruvate + L-Glutamate (R00734, EC 2.6.1.1, 2.6.1.9). Catalysed by aspartate aminotransferase: B649_05330; histidinol-phosphate aminotransferase: B649_09160.
